Archaeal ribosomal proteins in Massilistercora timonensis Marseille-P3756

Genome GCF_900312975.1 (Clostridia); 2 of 33 orthologous groups present.

- Rpl7Ae, Ribosomal protein L7Ae (RNA K-turn-binding protein) (COG1358): C9996_RS01770 (WP_106788485.1, 107 aa)
- RPL14A, Ribosomal protein L14E/L6E/L27E (COG2163): C9996_RS10000 (WP_106789811.1, 89 aa)
Not found in this genome: RPP1A (COG2058), RPL13 (COG4352), RPL15A (COG1632), RPL18A (COG1727), RPL19A (COG2147), RPL20A (COG2157), RPL21A (COG2139), RPL24A (COG2075), RPL30E (COG1911), RPL31A (COG2097), Rpl32e (COG1717), RPL34A (COG2174), Rpl35A (COG2451), RPL43A (COG1997), RPL37A (COG2126), RPL39 (COG2167), RPL40A (COG1552), RPL42A (COG1631), RPS3A (COG1890), RPS4A (COG1471), RPS6A (COG2125), RPS8A (COG2007), RPS17A (COG1383), RPS19A (COG2238), RPS24A (COG2004), RPS25 (COG4901), RPS26B (COG4830), RPS27ae (COG1998), RPS27A (COG2051), RPS28A (COG2053), RPS30 (COG4919)
